Adenosylcobalamin biosynthesis in Anaerocolumna chitinilytica

Class: Cofactor biosynthesis. Proteins placed by automatic annotation (unreviewed entries).

Sub-pathway: cob(II)yrinate a,c-diamide from sirohydrochlorin (anaerobic route)
Step 6 of 10: cobalt-precorrin-5B (C(1))-methyltransferase (EC 2.1.1.195). Genes: cbiD (bsdcttw_22290, A0A7I8DLB3)
  Co-precorrin-5B + S-adenosyl-L-methionine = Co-precorrin-6A + S-adenosyl-L-homocysteine [RHEA:26285]
Step 10 of 10: cobyrinate a,c-diamide synthase (glutamine-hydrolyzing) (EC 6.3.5.11). Genes: cbiA (bsdcttw_22340, A0A7I8DL74)
  cob(II)yrinate + 2 L-glutamine + 2 ATP + 2 H2O = cob(II)yrinate a,c diamide + 2 L-glutamate + 2 ADP + 2 phosphate + 2 H(+) [RHEA:26289]

Sub-pathway: adenosylcobalamin from cob(II)yrinate a,c-diamide
Step 7 of 7: adenosylcobinamide-GDP ribazoletransferase (EC 2.7.8.26). Genes: cobS (bsdcttw_22230, A0A7I8DLJ4)
  alpha-ribazole + adenosylcob(III)inamide-GDP = adenosylcob(III)alamin + GMP + H(+) [RHEA:16049]
  alpha-ribazole 5'-phosphate + adenosylcob(III)inamide-GDP = adenosylcob(III)alamin 5'-phosphate + GMP + H(+) [RHEA:23560]

Not placed at a step:
Other members. Genes: bsdcttw_22240 (A0A7I8DL66), cobQ (bsdcttw_22200, A0A7I8DLC8), cbiL (bsdcttw_22400, A0A7I8DLE6), bsdcttw_22330 (A0A7I8DLK5), cbiC (bsdcttw_22280, A0A7I8DNA7), cbiN (bsdcttw_22380, A0A7I8DNB7), bsdcttw_22220 (A0A7I8DPK7), cbiH (bsdcttw_22320, A0A7I8DPL5), cbiB (bsdcttw_22260, A0A7I8DQ22), cbiM (bsdcttw_22370, A0A7I8DSE1)
